Protein neddylation in Gigaspora margarita

Class: Protein modification. Proteins placed by automatic annotation (unreviewed entries).

Other members. Genes: F8M41_015970 (A0A8H3WTI7), F8M41_026021 (A0A8H3XHJ0)
